Organism: Oryza glaberrima
Source: OglaberrimaCyc enzyme list, placed on PMN pathways by enzyme name (computationally predicted pathway/genome database)

Reactions in order:
1. S-adenosyl-L-methionine + H+ => S-adenosyl 3-(methylsulfanyl)propylamine + CO2 (EC 4.1.1.50)
   enzyme: S-adenosylmethionine decarboxylase, encoded by ORGLA04G0146400, ORGLA09G0079900, ORGLA02G0205500, ORGLA11G0214600, ORGLA05G0065200, ORGLA05G0026700
2. putrescine + S-adenosyl 3-(methylsulfanyl)propylamine => H+ + spermidine + S-methyl-5'-thioadenosine (EC 2.5.1.16)
   enzyme: spermidine synthase, encoded by ORGLA02G0349300, ORGLA07G0096000, ORGLA02G0149000, ORGLA02G0098800

Genes (10): ORGLA04G0146400, ORGLA09G0079900, ORGLA02G0205500, ORGLA11G0214600, ORGLA05G0065200, ORGLA05G0026700, ORGLA02G0349300, ORGLA07G0096000, ORGLA02G0149000, ORGLA02G0098800

The pathway described above is: spermidine biosynthesis I

Identifier: BSUBPOLYAMSYN-PWY
Synonyms: arginine degradation to spermidine; spermidine biosynthesis
Pathway class: Spermidine Biosynthesis
Part of: L-methionine salvage cycle I (bacteria and plants); superpathway of polyamine biosynthesis II; superpathway of polyamine biosynthesis
Linked pathways: putrescine -> putrescine biosynthesis I -> putrescine biosynthesis III; S-adenosyl-L-methionine -> S-adenosyl-L-methionine biosynthesis
Evidence in the reference record: experimental

Summary (from the reference record of this pathway):
General Information: The polyamines (the most common of which are putrescine, spermidine and spermine) are a group of positively charged organic polycations that are involved in many biological processes, including binding to nucleic acids, stabilizing membranes, and stimulating several enzymes. In plants, polyamines have been involved in senescence and morphogenesis [PMID 11537482]. Their specific molecular functions in vivo are however not yet fully understood. putrescine and spermidine are found in all life forms, and spermine is found mostly in eukaryotes. spermidine is formed by the addition of a propylamine moiety to putrescine, catalyzed by an aminopropyltransferase termed spermidine synthase. The propylamine group is transferred from S-adenosyl 3-(methylthio)propylamine, which is produced by the action of the pyruvoyl-containing enzyme adenosylmethionine decarboxylase. The other product of the aminopropyltransferase reaction is S-methyl-5'-thioadenosine (MTA), which is recycled back to L-methionine.
